L-valine biosynthesis in Mycobacterium cookii

Class: Amino-acid biosynthesis. Proteins placed by automatic annotation (unreviewed entries).

Sub-pathway: L-valine from pyruvate
Step 1 of 4: acetolactate synthase (EC 2.2.1.6). Genes: ilvG (MCOO_08850, A0A7I7KRX6), MCOO_05910 (A0A7I7KS74), ilvX (MCOO_26500, A0A7I7KX33), MCOO_33890 (A0A7I7KZZ7), MCOO_35940 (A0A7I7L0T1), MCOO_44120 (A0A7I7L303), MCOO_42360 (A0A7I7L366), ilvH (MCOO_49350, A0A7I7L3G1), ilvB (MCOO_49340, A0A7I7L4K6)
  2 pyruvate + H(+) = (2S)-2-acetolactate + CO2 [RHEA:25249]
Step 2 of 4: ketol-acid reductoisomerase (NADP(+)) (EC 1.1.1.86); ketol-acid reductoisomerase [NAD(P)(+)] (EC 1.1.1.383). Genes: ilvC (MCOO_49360, A0A7I7L542)
  (2R)-2,3-dihydroxy-3-methylbutanoate + NADP(+) = (2S)-2-acetolactate + NADPH + H(+) [RHEA:22068]
  (2R,3R)-2,3-dihydroxy-3-methylpentanoate + NADP(+) = (S)-2-ethyl-2-hydroxy-3-oxobutanoate + NADPH + H(+) [RHEA:13493]
Step 3 of 4: dihydroxy-acid dehydratase (EC 4.2.1.9). Genes: ilvD (MCOO_35120, A0A7I7L0C1)
  (2R)-2,3-dihydroxy-3-methylbutanoate = 3-methyl-2-oxobutanoate + H2O [RHEA:24809]
  (2R,3R)-2,3-dihydroxy-3-methylpentanoate = (S)-3-methyl-2-oxopentanoate + H2O [RHEA:27694]
Step 4 of 4: branched-chain-amino-acid transaminase (EC 2.6.1.42). Genes: ilvE (MCOO_12240, A0A7I7KU17)
  L-valine + 2-oxoglutarate = 3-methyl-2-oxobutanoate + L-glutamate [RHEA:24813]
  L-isoleucine + 2-oxoglutarate = (S)-3-methyl-2-oxopentanoate + L-glutamate [RHEA:24801]
  L-leucine + 2-oxoglutarate = 4-methyl-2-oxopentanoate + L-glutamate [RHEA:18321]
